Organism: Allium sativum
Source: MapMan bin assignment (PLAZA 5.0)

Genes assigned to this bin (1):
- Asa4G06270

MapMan bin: Amino acid metabolism > biosynthesis > shikimate family > phenylalanine and tyrosine > prephenate aminotransferase (PPA-AT)
Identifier: 4.1.5.2.2
Parent bin: Amino acid metabolism > biosynthesis > shikimate family > phenylalanine and tyrosine
